L-serine biosynthesis in Alteromonas portus

Class: Amino-acid biosynthesis. Proteins placed by automatic annotation (unreviewed entries).

Sub-pathway: L-serine from 3-phospho-D-glycerate
Step 1 of 3: phosphoglycerate dehydrogenase (EC 1.1.1.95); 2-oxoglutarate reductase (EC 1.1.1.399). Genes: serA (E5672_09875, A0A4U0ZMC3)
  (2R)-3-phosphoglycerate + NAD(+) = 3-phosphooxypyruvate + NADH + H(+) [RHEA:12641]
  (R)-2-hydroxyglutarate + NAD(+) = 2-oxoglutarate + NADH + H(+) [RHEA:49612]
Step 2 of 3: phosphoserine transaminase (EC 2.6.1.52). Genes: serC (E5672_07820, A0A4U0ZN54)
  O-phospho-L-serine + 2-oxoglutarate = 3-phosphooxypyruvate + L-glutamate [RHEA:14329]
  4-(phosphooxy)-L-threonine + 2-oxoglutarate = (R)-3-hydroxy-2-oxo-4-phosphooxybutanoate + L-glutamate [RHEA:16573]
Step 3 of 3: phosphoserine phosphatase (EC 3.1.3.3). Genes: serB (E5672_11470, A0A4U0ZEA0)
  O-phospho-L-serine + H2O = L-serine + phosphate [RHEA:21208]
  O-phospho-D-serine + H2O = D-serine + phosphate [RHEA:24873]
